Organism: Zosterops hypoxanthus. Proteins placed by automatic annotation (unreviewed entries).

Sub-pathway: nicotinamide D-ribonucleotide from 5-phospho-alpha-D-ribose 1-diphosphate and nicotinamide
Step 1 of 1: nicotinamide phosphoribosyltransferase (EC 2.4.2.12). Genes: Nampt (ZOSHYP_R01828, A0A7L2L5W6)
  beta-nicotinamide D-ribonucleotide + diphosphate = 5-phospho-alpha-D-ribose 1-diphosphate + nicotinamide + H(+) [RHEA:16149]

Sub-pathway: nicotinate D-ribonucleotide from nicotinate
Step 1 of 1: nicotinate phosphoribosyltransferase (EC 6.3.4.21). Genes: Naprt (ZOSHYP_R10907, A0A7L2KXD4)
  5-phospho-alpha-D-ribose 1-diphosphate + nicotinate + ATP + H2O = nicotinate beta-D-ribonucleotide + ADP + phosphate + diphosphate [RHEA:36163]

Sub-pathway: deamido-NAD(+) from nicotinate D-ribonucleotide
Step 1 of 1: nicotinate-nucleotide adenylyltransferase (EC 2.7.7.18); nicotinamide-nucleotide adenylyltransferase (EC 2.7.7.1). Genes: Nmnat1 (ZOSHYP_R13931, A0A7L2KFX7), Nmnat3 (ZOSHYP_R03457, A0A7L2KKD1), Nmnat2 (ZOSHYP_R02131, A0A7L2L4A9)
  nicotinate beta-D-ribonucleotide + ATP + H(+) = deamido-NAD(+) + diphosphate [RHEA:22860]
  beta-nicotinamide D-ribonucleotide + ATP + H(+) = diphosphate + NAD(+) [RHEA:21360]

Not placed at a step:
Other members. Genes: Qprt (ZOSHYP_R14484, A0A7L2K4W6), Nadsyn1 (ZOSHYP_R13972, A0A7L2KMX6)

Pathway: NAD(+) biosynthesis (cofactor biosynthesis) in Zosterops hypoxanthus.
